# Lysosome - Aethina tumida (small hive beetle)
KEGG pathway atd04142
Organism: Aethina tumida (small hive beetle) (Eukaryotes > Animals > Insects > Coleoptera)
The steps and any description are KEGG's general ones. This genome's genes are matched to them by orthology.
Class: Cellular Processes > Transport and catabolism

[Genes]
  109594250: 1-phosphatidylinositol 3-phosphate 5-kinase [K00921; EC 2.7.1.150]
  109595843: gastric triacylglycerol lipase-like [K01052; EC 3.1.1.13]
  109598376: lipase 3 [K01052; EC 3.1.1.13]
  109598538: lipase 3 [K01052; EC 3.1.1.13]
  109598539: gastric triacylglycerol lipase [K01052; EC 3.1.1.13]
  109599569: gastric triacylglycerol lipase-like [K01052; EC 3.1.1.13]
  109599575: lipase member K isoform X2 [K01052; EC 3.1.1.13]
  109599577: gastric triacylglycerol lipase [K01052; EC 3.1.1.13]
  109599579: lipase 1 [K01052; EC 3.1.1.13]
  109600654: lipase 3 [K01052; EC 3.1.1.13]
  109600919: lipase 3-like isoform X1 [K01052; EC 3.1.1.13]
  109600923: lipase 3-like [K01052; EC 3.1.1.13]
  109600924: lipase 3 [K01052; EC 3.1.1.13]
  109600929: lipase 3 isoform X1 [K01052; EC 3.1.1.13]
  109600930: lipase 3 [K01052; EC 3.1.1.13]
  109600932: lipase 3 isoform X1 [K01052; EC 3.1.1.13]
  109600933: lipase 3 [K01052; EC 3.1.1.13]
  109601569: lipase member K isoform X1 [K01052; EC 3.1.1.13]
  109601857: tear acid lipase-like protein [K01052; EC 3.1.1.13]
  109604813: lipase 3-like [K01052; EC 3.1.1.13]
  109604814: uncharacterized protein LOC109604814 [K01052; EC 3.1.1.13]
  109604825: lipase 3 [K01052; EC 3.1.1.13]
  109607698: gastric triacylglycerol lipase-like [K01052; EC 3.1.1.13]
  109608897: uncharacterized protein LOC109608897 [K01052; EC 3.1.1.13]
  126264464: lipase 3-like isoform X1 [K01052; EC 3.1.1.13]
  126266434: gastric triacylglycerol lipase-like [K01052; EC 3.1.1.13]
  Ppt1 (109599150): palmitoyl-protein thioesterase 1 [K01074; EC 3.1.2.22]
  Ppt2 (109599537): lysosomal thioesterase PPT2 homolog [K01074; EC 3.1.2.22]
  109595271: arylsulfatase B-like [K01135; EC 3.1.6.12]
  109595272: arylsulfatase B [K01135; EC 3.1.6.12]
  109597944: arylsulfatase B isoform X1 [K01135; EC 3.1.6.12]
  109601898: arylsulfatase B [K01135; EC 3.1.6.12]
  109598542: iduronate 2-sulfatase [K01136; EC 3.1.6.13]
  109599646: N-acetylglucosamine-6-sulfatase-like [K01137; EC 3.1.6.14]
  109595018: plancitoxin-1 [K01158; EC 3.1.22.1]
  109597320: beta-mannosidase [K01192; EC 3.2.1.25]
  109600394: beta-mannosidase [K01192; EC 3.2.1.25]
  109600292: beta-glucuronidase [K01195; EC 3.2.1.31]
  109608817: beta-glucuronidase [K01195; EC 3.2.1.31]
  109603241: hyaluronidase-like [K01197; EC 3.2.1.35]
  109595666: putative glucosylceramidase 4 [K01201; EC 3.2.1.45]
  109597834: putative glucosylceramidase 4 [K01201; EC 3.2.1.45]
  109605797: lysosomal acid glucosylceramidase [K01201; EC 3.2.1.45]
  109607103: putative glucosylceramidase 4 [K01201; EC 3.2.1.45]
  109608627: putative glucosylceramidase 4 [K01201; EC 3.2.1.45]
  126266228: putative glucosylceramidase 4 [K01201; EC 3.2.1.45]
  109601137: alpha-N-acetylgalactosaminidase [K01204; EC 3.2.1.49]
  109598410: alpha-N-acetylglucosaminidase isoform X2 [K01205; EC 3.2.1.50]
  109598720: alpha-L-fucosidase [K01206; EC 3.2.1.51]
  109599887: alpha-L-iduronidase [K01217; EC 3.2.1.76]
  109594218: cathepsin B [K01363; EC 3.4.22.1]
  109594220: cathepsin B [K01363; EC 3.4.22.1]
  109594225: cathepsin B [K01363; EC 3.4.22.1]
  109600684: cathepsin B-like [K01363; EC 3.4.22.1]
  126264976: cathepsin B-like [K01363; EC 3.4.22.1]
  109595302: digestive cysteine proteinase 2 [K01365; EC 3.4.22.15]
  109597070: cathepsin L-like [K01365; EC 3.4.22.15]
  109597071: procathepsin L-like [K01365; EC 3.4.22.15]
  109597075: procathepsin L-like [K01365; EC 3.4.22.15]
  109597076: procathepsin L-like [K01365; EC 3.4.22.15]
  109597083: cathepsin L-like [K01365; EC 3.4.22.15]
  109597095: procathepsin L-like [K01365; EC 3.4.22.15]
  109597230: uncharacterized protein LOC109597230 [K01365; EC 3.4.22.15]
  109599459: procathepsin L [K01365; EC 3.4.22.15]
  109599477: cathepsin L [K01365; EC 3.4.22.15]
  109600097: procathepsin L-like [K01365; EC 3.4.22.15]
  109603138: crustapain-like [K01365; EC 3.4.22.15]
  109605246: procathepsin L [K01365; EC 3.4.22.15]
  109606767: procathepsin L-like [K01365; EC 3.4.22.15]
  109606768: procathepsin L [K01365; EC 3.4.22.15]
  126264790: digestive cysteine proteinase 2-like [K01365; EC 3.4.22.15]
  109594974: cathepsin O [K01374; EC 3.4.22.42]
  109601676: lysosomal aspartic protease-like [K01379; EC 3.4.23.5]
  109604296: lysosomal aspartic protease [K01379; EC 3.4.23.5]
  109608484: uncharacterized protein LOC109608484 [K01379; EC 3.4.23.5]
  109608907: N(4)-(Beta-N-acetylglucosaminyl)-L-asparaginase [K01444; EC 3.5.1.26]
  109594649: N-sulphoglucosamine sulphohydrolase [K01565; EC 3.10.1.1]
  VhaSFD (109603932): V-type H+-transporting ATPase subunit H [K02144]
  109607245: V-type proton ATPase catalytic subunit A [K02145; EC 7.1.2.2]
  VhaAC39-1 (109596440): V-type H+-transporting ATPase subunit d [K02146]
  Vha55 (109596171): V-type proton ATPase subunit B [K02147]
  Vha44 (109594836): V-type H+-transporting ATPase subunit C [K02148]
  Vha26 (109596746): V-type H+-transporting ATPase subunit E [K02150]
  109596593: V-type proton ATPase subunit F-like [K02151]
  109593989: V-type H+-transporting ATPase subunit e [K02153]
  Vha100-2 (109594419): V-type proton ATPase 116 kDa subunit A1 [K02154]
  109602139: V-type proton ATPase 116 kDa subunit a 1-like isoform X1 [K02154]
  Vha100-1 (109603587): V-type proton ATPase 116 kDa subunit a 1 isoform X4 [K02154]
  Vha16-1 (109594756): V-type H+-transporting ATPase 16kDa proteolipid subunit [K02155]
  109597170: V-type proton ATPase 21 kDa proteolipid subunit c''-like [K03661]
  109597385: V-type proton ATPase 21 kDa proteolipid subunit c''-like [K03661]
  Lamtor3 (109595531): ragulator complex protein LAMTOR3 [K04370]
  Chc (109597913): clathrin heavy chain [K04646]
  109599144: mucolipin 3 [K04994]
  ClC-b (109608405): chloride channel 7 [K05016]
  109607932: cholesterol transporter ABCA5-like [K05648]
  109604501: phospholipase A2 group XV isoform X1 [K06129; EC 3.1.1.5]
  109598652: CD63 antigen [K06497]
  109600319: 23 kDa integral membrane protein [K06497]
  109600945: leukocyte surface antigen CD53 [K06497]
  109600947: 23 kDa integral membrane protein [K06497]
  109600951: tetraspanin-9 [K06497]
  109603632: CD151 antigen-like [K06497]
  109604560: CD63 antigen [K06497]
  109604563: 23 kDa integral membrane protein [K06497]
  109606142: CD63 antigen-like [K06497]
  109608246: CD63 antigen-like [K06497]
  126265646: tetraspanin-9-like [K06497]
  126265666: uncharacterized protein LOC126265666 [K06497]
  109606820: lysosome-associated membrane glycoprotein 1 [K06528]
  109594402: cation-independent mannose-6-phosphate receptor [K06564]
  Tor (109608742): serine/threonine-protein kinase Tor isoform X2 [K07203; EC 2.7.11.1]
  raptor (109608878): regulatory associated protein of mTOR [K07204]
  Rab7 (109606565): ras-related protein Rab-7a isoform X2 [K07897; EC 3.6.5.2]
  Arl8 (109598131): ADP-ribosylation factor-like protein 8 [K07955]
  Gnptab (109603709): N-acetylglucosamine-1-phosphotransferase subunits alpha/beta [K08239; EC 2.7.8.17]
  Lst8 (109604323): target of rapamycin complex subunit LST8 [K08266]
  109596766: biogenesis of lysosome-related organelles complex 1 subunit 4 [K08366]
  109602310: syntaxin 17 [K08491]
  Snap29 (109597829): synaptosomal-associated protein 29 [K08509]
  Vamp7 (109597689): vesicle-associated membrane protein 7 [K08515]
  Mitf (109595078): microphthalmia-associated transcription factor [K09455]
  109594231: heparan-alpha-glucosaminide N-acetyltransferase-like [K10532; EC 2.3.1.78]
  109596254: heparan-alpha-glucosaminide N-acetyltransferase [K10532; EC 2.3.1.78]
  AP-2alpha (109598092): AP-2 complex subunit alpha [K11824]
  AP-2mu (109604326): AP-2 complex subunit mu-1 [K11826]
  AP-2sigma (109603172): AP-2 complex subunit sigma-1 [K11827]
  109598041: putative inorganic phosphate cotransporter isoform X2 [K12301]
  109598047: putative inorganic phosphate cotransporter isoform X1 [K12301]
  Picot (109600938): putative inorganic phosphate cotransporter isoform X1 [K12301]
  MFS10 (109603733): putative inorganic phosphate cotransporter [K12301]
  Cln7 (109596989): major facilitator superfamily domain-containing protein 8 [K12307]
  109596594: lysosomal alpha-mannosidase-like [K12311; EC 3.2.1.24]
  109602393: lysosomal alpha-mannosidase [K12311; EC 3.2.1.24]
  109602397: lysosomal alpha-mannosidase-like [K12311; EC 3.2.1.24]
  109602399: lysosomal alpha-mannosidase-like [K12311; EC 3.2.1.24]
  109604848: lysosomal alpha-mannosidase-like isoform X1 [K12311; EC 3.2.1.24]
  109598697: lysosomal alpha-glucosidase [K12316; EC 3.2.1.20]
  109597257: sphingomyelin phosphodiesterase-like [K12350; EC 3.1.4.12]
  109597745: sphingomyelin phosphodiesterase [K12350; EC 3.1.4.12]
  109600044: sphingomyelin phosphodiesterase isoform X1 [K12350; EC 3.1.4.12]
  109609058: sphingomyelin phosphodiesterase [K12350; EC 3.1.4.12]
  Hexo1 (109595148): chitooligosaccharidolytic beta-N-acetylglucosaminidase [K12373; EC 3.2.1.52]
  Hexo2 (109599141): chitooligosaccharidolytic beta-N-acetylglucosaminidase [K12373; EC 3.2.1.52]
  109600759: ganglioside GM2 activator [K12383]
  109608900: lysosome membrane protein 2 [K12384]
  109594105: NPC intracellular cholesterol transporter 1 homolog 1b-like [K12385]
  Npc1a (109600317): NPC intracellular cholesterol transporter 1 isoform X2 [K12385]
  109604504: cystinosin homolog [K12386]
  109599850: lysosomal-associated transmembrane protein [K12387]
  AP-1gamma (109609596): AP-1 complex subunit gamma-1 [K12391]
  AP-1-2beta (109602597): AP-1 complex subunit beta-1 [K12392]
  AP-1mu (109594546): AP-1 complex subunit mu [K12393]
  AP-1sigma (109594004): AP-1 complex subunit sigma 1/2 [K12394]
  garnet (109597856): AP-3 complex subunit delta [K12396]
  rb (109601628): AP-3 complex subunit beta [K12397]
  carmine (109599864): AP-3 complex subunit mu [K12398]
  or (109595218): AP-3 complex subunit sigma [K12399]
  Gga (109604327): ADP-ribosylation factor-binding protein GGA [K12404]
  Npc2b (109595163): NPC intracellular cholesterol transporter 2 homolog A [K13443]
  109596649: uncharacterized protein LOC109596649 [K13443]
  109599201: NPC intracellular cholesterol transporter 2 homolog A-like [K13443]
  126264980: mite group 2 allergen Pso o 2-like [K13443]
  109607838: formylglycine-generating enzyme [K13444; EC 1.8.3.7]
  109595223: proton-coupled amino acid transporter 1 isoform X1 [K14209]
  109596261: proton-coupled amino acid transporter-like protein CG1139 isoform X1 [K14209]
  109597236: proton-coupled amino acid transporter-like protein pathetic [K14209]
  109597578: proton-coupled amino acid transporter-like protein pathetic isoform X2 [K14209]
  109600015: proton-coupled amino acid transporter-like protein CG1139 [K14209]
  109600017: proton-coupled amino acid transporter-like protein CG1139 [K14209]
  109600020: proton-coupled amino acid transporter-like protein CG1139 [K14209]
  109600028: proton-coupled amino acid transporter-like protein CG1139 isoform X1 [K14209]
  109603923: proton-coupled amino acid transporter-like protein pathetic isoform X1 [K14209]
  109597830: prostatic acid phosphatase-like [K14410; EC 3.1.3.2]
  109600894: testicular acid phosphatase homolog [K14410; EC 3.1.3.2]
  109600902: prostatic acid phosphatase [K14410; EC 3.1.3.2]
  109600903: prostatic acid phosphatase [K14410; EC 3.1.3.2]
  109600934: testicular acid phosphatase homolog [K14410; EC 3.1.3.2]
  109602966: prostatic acid phosphatase isoform X1 [K14410; EC 3.1.3.2]
  Acph-1 (109602985): prostatic acid phosphatase [K14410; EC 3.1.3.2]
  109609248: lysosomal acid phosphatase-like isoform X1 [K14410; EC 3.1.3.2]
  109606349: sodium-coupled neutral amino acid transporter 9 homolog isoform X1 [K14995]
  109595476: equilibrative nucleoside transporter 3-like [K15014]
  Ent2 (109599071): equilibrative nucleoside transporter 1 [K15014]
  109602547: equilibrative nucleoside transporter 3 [K15014]
  109604637: equilibrative nucleoside transporter 1 [K15014]
  109607307: equilibrative nucleoside transporter 3 isoform X3 [K15014]
  RagA-B (109603053): Ras-related GTP-binding protein A/B [K16185]
  RagC-D (109595228): Ras-related GTP-binding protein C/D [K16186]
  109609002: ragulator complex protein LAMTOR5 [K16344]
  Blos2 (109600622): biogenesis of lysosome-related organelles complex 1 subunit 2 [K16750]
  109604970: two pore calcium channel protein 1 [K16896]
  Vps26 (109603159): vacuolar protein sorting-associated protein 26A/B [K18466]
  Vps29 (109602750): vacuolar protein sorting-associated protein 29 [K18467]
  Vps35 (109602123): vacuolar protein sorting-associated protein 35 [K18468]
  109608515: spatacsin [K19026]
  Sptz (109597100): zinc finger FYVE domain-containing protein 26 [K19027]
  109601159: vacuolar protein sorting-associated protein 13A/C [K19525]
  Snapin (109605581): SNARE-associated protein Snapin [K20002]
  109595061: oxysterol-binding protein-related protein 1/2 [K20174]
  Vps11 (109597495): vacuolar protein sorting-associated protein 11 [K20179]
  Vps16A (109597026): vacuolar protein sorting-associated protein 16 [K20180]
  dor (109608830): vacuolar protein sorting-associated protein 18 [K20181]
  car (109599806): vacuolar protein sorting-associated protein 33A [K20182]
  Vps39 (109601712): Vam6/Vps39-like protein vacuolar protein sorting-associated protein 39 [K20183]
  lt (109600184): vacuolar protein sorting-associated protein 41 [K20184]
  Blos1 (109605323): biogenesis of lysosome-related organelles complex 1 subunit 1 [K20185]
  Muted (109596300): biogenesis of lysosome-related organelles complex 1 subunit 5 [K20187]
  Dysb (109604967): dysbindin [K20189]
  Lamtor1 (109602145): ragulator complex protein LAMTOR1 [K20397]
  Lamtor2 (109594681): ragulator complex protein LAMTOR2 [K20398]
  Lamtor4 (109604913): ragulator complex protein LAMTOR4 [K20399]
  Tti1 (109594395): TELO2-interacting protein 1 [K20403]
  Osbp (109600173): oxysterol-binding protein 1 [K20456]
  109594832: oxysterol-binding protein-related protein 3/6/7 [K20463]
  109602128: KxDL motif-containing protein 1 [K20818]
  BORCS5 (109603599): BLOC-1 related complex subunit 5 [K20819]
  BORCS6 (109597317): BLOC-1 related complex subunit 6 [K20820]
  BORCS7 (109595771): BLOC-1 related complex subunit 7 [K20821]
  109598084: BLOC-1 related complex subunit 8 [K20822]
  109602434: protein Malvolio-like [K21398]
  109603703: protein Malvolio-like isoform X1 [K21398]
  109605543: protein Malvolio-like [K21398]
  FIG4 (109598152): phosphatidylinositol 3,5-bisphosphate 5-phosphatase [K22913; EC 3.1.3.-]
  Plekhm1 (109609464): pleckstrin homology domain-containing family M member 1 [K23282]
  109600099: osteopetrosis-associated transmembrane protein 1 (chloride channel 7 beta subunit) [K23863]
  Rbcn-3A (109605537): rabconnectin-3a [K24155]
  rogdi (109606730): protein rogdi [K24628]
  Rbcn-3B (109597375): rabconnectin-3b [K24738]
  mtd (109602002): nuclear receptor coactivator 7 [K25442]
  anchor (109603909): integral membrane protein GPR155 isoform X1 [K28455]
